A KEGG organism pathway
Organism: Rhodopseudomonas boonkerdii (Prokaryotes > Bacteria > Alphaproteobacteria > Rhodopseudomonas)
Derived from the reference map by orthology, which does not show that the pathway is active here.

Reaction sequence 1
1) L-Aspartate => 4-Phospho-L-aspartate. ATP + L-Aspartate <=> ADP + 4-Phospho-L-aspartate (R00480, EC 2.7.2.4). Catalysed by aspartate kinase: E0H22_04990.
2) 4-Phospho-L-aspartate => L-Aspartate 4-semialdehyde. L-Aspartate 4-semialdehyde + Orthophosphate + NADP+ <=> 4-Phospho-L-aspartate + NADPH + H+ (R02291, EC 1.2.1.11). Catalysed by aspartate-semialdehyde dehydrogenase: E0H22_00645.
3) L-Aspartate 4-semialdehyde <=> L-Homoserine. L-Homoserine + NAD+ <=> L-Aspartate 4-semialdehyde + NADH + H+ (R01773, EC 1.1.1.3). Catalysed by homoserine dehydrogenase: E0H22_13235. Alternatively: L-Homoserine + NADP+ <=> L-Aspartate 4-semialdehyde + NADPH + H+ (R01775, EC 1.1.1.3). Catalysed by homoserine dehydrogenase: E0H22_13235.
4) L-Homoserine => O-Phospho-L-homoserine. ATP + L-Homoserine <=> ADP + O-Phospho-L-homoserine (R01771, EC 2.7.1.39). Catalysed by homoserine kinase type II: E0H22_05200.
5) O-Phospho-L-homoserine => L-Threonine. O-Phospho-L-homoserine + H2O <=> L-Threonine + Orthophosphate (R01466, EC 4.2.3.1). Catalysed by threonine synthase: E0H22_03435.

Reaction sequence 2
1) 3-Phospho-D-glycerate <=> 3-Phosphonooxypyruvate. 3-Phospho-D-glycerate + NAD+ <=> 3-Phosphonooxypyruvate + NADH + H+ (R01513, EC 1.1.1.95). Catalysed by D-3-phosphoglycerate dehydrogenase / 2-oxoglutarate reductase: E0H22_07095, E0H22_11005, E0H22_13960, E0H22_14110, E0H22_19955, E0H22_20300.
2) 3-Phosphonooxypyruvate <=> O-Phospho-L-serine. O-Phospho-L-serine + 2-Oxoglutarate <=> 3-Phosphonooxypyruvate + L-Glutamate (R04173, EC 2.6.1.52). Catalysed by phosphoserine aminotransferase: E0H22_07090.
3) O-Phospho-L-serine => L-Serine. O-Phospho-L-serine + H2O <=> L-Serine + Orthophosphate (R00582, EC 3.1.3.3). Catalysed by phosphoserine phosphatase: serB (E0H22_08975).

Reaction sequence 3
1) Glycine + Lipoylprotein <=> [Protein]-S8-aminomethyldihydrolipoyllysine + CO2 (R03425, EC 1.4.4.2). Catalysed by glycine cleavage system P protein (glycine dehydrogenase): gcvP (E0H22_09905).
2) [Protein]-S8-aminomethyldihydrolipoyllysine + Tetrahydrofolate <=> Dihydrolipoylprotein + 5,10-Methylenetetrahydrofolate + Ammonia (R04125, EC 2.1.2.10). Catalysed by glycine cleavage system T protein (aminomethyltransferase): gcvT (E0H22_09915).
3) Dihydrolipoylprotein => Lipoylprotein. Dihydrolipoylprotein + NAD+ <=> Lipoylprotein + NADH + H+ (R03815, EC 1.8.1.4). Catalysed by dihydrolipoyl dehydrogenase: E0H22_00920, lpdA (E0H22_13115).
4) From the substrate of step 2: Glycine + Tetrahydrofolate => Ammonia + 5,10-Methylenetetrahydrofolate. Glycine + Tetrahydrofolate + NAD+ <=> 5,10-Methylenetetrahydrofolate + Ammonia + CO2 + NADH + H+ (R01221, EC 1.4.1.27). Catalysed by glycine cleavage system P protein (glycine dehydrogenase): gcvP; dihydrolipoyl dehydrogenase: E0H22_00920, lpdA; glycine cleavage system T protein (aminomethyltransferase): gcvT; glycine cleavage system H protein: gcvH (E0H22_09910).

Further reactions
* Glycine <=> L-Serine. 5,10-Methylenetetrahydrofolate + Glycine + H2O <=> Tetrahydrofolate + L-Serine (R00945, EC 2.1.2.1). Catalysed by glycine hydroxymethyltransferase: E0H22_12410.
* L-Serine => Pyruvate. L-Serine <=> Pyruvate + Ammonia (R00220, EC 4.3.1.19). Catalysed by threonine dehydratase: ilvA (E0H22_16055), E0H22_18605.
* Aminoacetone => Methylglyoxal. Aminoacetone + H2O + Oxygen <=> Methylglyoxal + Ammonia + Hydrogen peroxide (R02529, EC 1.4.3.4). Catalysed by monoamine oxidase: E0H22_02100.
* Glycine <=> Glyoxylate. Glycine + 2-Oxoglutarate <=> Glyoxylate + L-Glutamate (R00372, EC 2.6.1.44). Catalysed by alanine-glyoxylate transaminase / serine-glyoxylate transaminase / serine-pyruvate transaminase: E0H22_00275, E0H22_09130.
* Glycine => 5-Aminolevulinate. Succinyl-CoA + Glycine <=> 5-Aminolevulinate + CoA + CO2 (R00830, EC 2.3.1.37). Catalysed by 5-aminolevulinate synthase: hemA (E0H22_03525).
* L-Threonine => 2-Oxobutanoate. L-Threonine <=> 2-Oxobutanoate + Ammonia (R00996, EC 4.3.1.19). Catalysed by threonine dehydratase: ilvA, E0H22_18605.
* L-Serine <=> Hydroxypyruvate. L-Serine + Pyruvate <=> Hydroxypyruvate + L-Alanine (R00585, EC 2.6.1.51). Catalysed by alanine-glyoxylate transaminase / serine-glyoxylate transaminase / serine-pyruvate transaminase: E0H22_00275, E0H22_09130.
* L-Serine <=> Glycine. L-Serine + Glyoxylate <=> Hydroxypyruvate + Glycine (R00588, EC 2.6.1.45). Catalysed by alanine-glyoxylate transaminase / serine-glyoxylate transaminase / serine-pyruvate transaminase: E0H22_00275, E0H22_09130.
* L-Serine => Phosphatidylserine. CDP-diacylglycerol + L-Serine <=> CMP + Phosphatidylserine (R01800, EC 2.7.8.8). Catalysed by CDP-diacylglycerol---serine O-phosphatidyltransferase: pssA (E0H22_11180).
* L-Serine => L-Tryptophan. L-Serine + Indoleglycerol phosphate <=> L-Tryptophan + D-Glyceraldehyde 3-phosphate + H2O (R02722, EC 4.2.1.20). Catalysed by tryptophan synthase alpha chain: E0H22_01845; tryptophan synthase beta chain: trpB (E0H22_01840).
* D-Glycerate <=> Hydroxypyruvate. D-Glycerate + NAD+ <=> Hydroxypyruvate + NADH + H+ (R01388, EC 1.1.1.81). Catalysed by glyoxylate/hydroxypyruvate reductase: E0H22_10160, E0H22_19985.
* D-Glycerate <=> Hydroxypyruvate. D-Glycerate + NADP+ <=> Hydroxypyruvate + NADPH + H+ (R01392, EC 1.1.1.79, 1.1.1.81). Catalysed by glyoxylate/hydroxypyruvate reductase: E0H22_10160, E0H22_19985.
* D-Glycerate => 2-Phospho-D-glycerate. D-Glycerate + ATP <=> 2-Phospho-D-glycerate + ADP (R08572, EC 2.7.1.165). Catalysed by glycerate 2-kinase: E0H22_20625.
* 2-Phospho-D-glycerate <=> 3-Phospho-D-glycerate (R01518, EC 5.4.2.11). Catalysed by 2,3-bisphosphoglycerate-dependent phosphoglycerate mutase: E0H22_01630.

Name of this pathway: Glycine, serine and threonine metabolism - Rhodopseudomonas boonkerdii
KEGG pathway rbk00260
Class: Metabolism > Amino acid metabolism

Modules complete in this genome
* Serine biosynthesis, glycerate-3P => serine (M00020)
* Threonine biosynthesis, aspartate => homoserine => threonine (M00018)
* Glycine cleavage system (M00621)
